MapMan bin: Nutrient uptake > metal homeostasis > iron > iron storage > iron transporter (VIT)
Species: Acer truncatum
Database: MapMan bin assignment (PLAZA 5.0)
Identifier: 25.4.2.4.3
Parent bin: Nutrient uptake > metal homeostasis > iron > iron storage

Genes assigned to this bin (6):
Atru.chr11.837, Atru.chr11.843, Atru.chr11.846, Atru.chr11.849, Atru.chr5.391, Atru.chr5.397
